Beta-ketoadipate pathway in Kribbella pratensis

Class: Aromatic compound metabolism. Proteins placed by automatic annotation (unreviewed entries).

Sub-pathway: 5-oxo-4,5-dihydro-2-furylacetate from catechol
Step 3 of 3: muconolactone Delta-isomerase (EC 5.3.3.4). Genes: EV653_3871 (A0A4R8C403)
  (S)-muconolactone = (4,5-dihydro-5-oxofuran-2-yl)-acetate [RHEA:12348]
